S-adenosyl-L-methionine biosynthesis in Szabonella alba

Class: Amino-acid biosynthesis. Proteins placed by automatic annotation (unreviewed entries).

Sub-pathway: S-adenosyl-L-methionine from L-methionine
Step 1 of 1: methionine adenosyltransferase (EC 2.5.1.6). Genes: metK (JL811_03460, A0A8K0V5R6)
  L-methionine + ATP + H2O = S-adenosyl-L-methionine + phosphate + diphosphate [RHEA:21080]
